Phytic acid biosynthesis

Organism: Oryza minuta
Source: Plant Reactome R-OMI-9640027; GO: myo-inositol hexakisphosphate biosynthetic process (GO:0010264)

Inferred computationally, by protein orthology, from the curated rice pathway; names of forms and residue numbers follow that pathway's proteins.

Parent pathway: Secondary metabolism
Child pathways:
- Phytic acid biosynthesis (lipid-independent)

Genes (sub-pathways included) (14): MiLcomp120412_c0_seq1, MiLcomp130691_c0_seq1, MiLcomp130691_c0_seq2, MiLcomp134408_c0_seq1, MiLcomp135781_c0_seq1, MiLcomp135781_c0_seq2, MiLcomp135934_c0_seq1, MiLcomp136017_c0_seq3, MiLcomp136100_c0_seq1, MiLcomp136594_c0_seq1, MiLcomp137937_c0_seq3, MiLcomp19612_c0_seq1, MiLcomp72044_c0_seq1, MiLcomp74580_c0_seq1